# Polyketide sugar unit biosynthesis - Nonlabens dokdonensis
KEGG pathway ndo00523
Organism: Nonlabens dokdonensis (Prokaryotes > Bacteria > Bacteroidota > Nonlabens)
Genes are placed on KEGG's reference pathway by orthology. The organism may not use every step.
Class: Metabolism > Metabolism of terpenoids and polyketides

[dTDP-L-Rha biosynthesis, Glc-1P => dTDP-L-Rha (module M00793, complete in this genome)]
Step 1: D-Glucose 1-phosphate => dTDP-glucose. dTTP + D-Glucose 1-phosphate <=> Diphosphate + dTDP-glucose (R02328, EC 2.7.7.24). Catalysed by glucose-1-phosphate thymidylyltransferase: DDD_1545, rmlA (DDD_3561).
Step 2: dTDP-glucose => dTDP-4-oxo-6-deoxy-D-glucose. dTDP-glucose <=> dTDP-4-oxo-6-deoxy-D-glucose + H2O (R06513, EC 4.2.1.46). Catalysed by dTDP-glucose 4,6-dehydratase: DDD_1366, DDD_3562.
Step 3: dTDP-4-oxo-6-deoxy-D-glucose <=> dTDP-4-dehydro-beta-L-rhamnose (R06514, EC 5.1.3.13). Catalysed by dTDP-4-dehydrorhamnose 3,5-epimerase: rmlC (DDD_1441).
Step 4: dTDP-4-dehydro-beta-L-rhamnose => dTDP-L-rhamnose. dTDP-L-rhamnose + NADP+ <=> dTDP-4-dehydro-beta-L-rhamnose + NADPH + H+ (R02777, EC 1.1.1.133). Catalysed by dTDP-4-dehydrorhamnose reductase: rfbD (DDD_1442).

[Compounds on the reference map, across all species]
D-Glucose 1-phosphate; dTDP-4-dehydro-beta-L-rhamnose; dTDP-glucose; dTDP-6-deoxy-beta-L-talose; dTDP-L-rhamnose; dTDP-4-amino-4,6-dideoxy-D-glucose; dTDP-D-glucuronate; dTDP-3,4-dioxo-2,6-dideoxy-D-glucose; dTDP-D-fucose; dTDP-4-dimethylamino-4,6-dideoxy-5-C-methyl-D-allose; dTDP-4-oxo-5-C-methyl-L-rhamnose; dTDP-4-amino-4,6-dideoxy-5-C-methyl-D-allose; dTDP-4-oxo-6-deoxy-D-glucose; dTDP-3-oxo-6-deoxy-D-glucose; dTDP-3-oxo-4,6-dideoxy-D-glucose; dTDP-3-amino-3,4,6-trideoxy-D-glucose; dTDP-D-desosamine; dTDP-6-deoxy-D-allose; dTDP-3-methyl-4-oxo-2,6-dideoxy-L-allose; dTDP-L-mycarose; Maltol; dTDP-L-megosamine; dTDP-L-olivose; dTDP-L-oleandrose; dTDP-4-oxo-2,6-dideoxy-D-glucose; dTDP-3-amino-3,6-dideoxy-D-glucose; dTDP-4-oxo-6-deoxy-D-allose; dTDP-4-oxo-2,6-dideoxy-L-mannose; dTDP-4-oxo-2,6-dideoxy-D-allose; dTDP-D-mycaminose; dTDP-3-amino-2,3,6-trideoxy-4-keto-D-glucose; dTDP-5-dimethyl-L-lyxose; dTDP-3-oxo-2,6-dideoxy-D-glucose; dTDP-2,6-dideoxy-D-kanosamine; dTDP-D-angolosamine; dTDP-4-oxo-2,3,6-trideoxy-D-glucose; dTDP-4-amino-2,3,4,6-tetradeoxy-D-glucose; dTDP-D-forosamine; dTDP-3-methyl-4-oxo-2,6-dideoxy-D-glucose; dTDP-3-amino-3,6-dideoxy-alpha-D-galactopyranose; dTDP-3-dimethylamino-3,6-dideoxy-alpha-D-galactopyranose; dTDP-3-dehydro-6-deoxy-alpha-D-galactopyranose; dTDP-3-acetamido-3,6-dideoxy-alpha-D-galactopyranose; dTDP-alpha-D-fucofuranose; dTDP-3-O-methyl-4-oxo-2,6-dideoxy-L-mannose; dTDP-3-N,N-dimethylamino-2,3,6-trideoxy-4-keto-D-glucose; dTDP-3-N,N-dimethylamino-4-oxo-2,3,6-trideoxy-L-allose; dTDP-4-hydroxyamino-4,6-dideoxy-alpha-D-glucose; dTDP-4-deoxy-4-thio-alpha-D-digitoxose; dTDP-3-O-methyl-beta-L-rhamnose; dTDP-4-oxo-alpha-D-xylose; dTDP-4-oxo-2-deoxy-alpha-D-pentos-2-ene; dTDP-4-oxo-2-deoxy-beta-L-xylose; dTDP-4-amino-2,4-dideoxy-beta-L-xylose; dTDP-4-methylamino-2,4-dideoxy-beta-L-xylose; dTDP-4-ethylamino-3-O-methyl-2,4-dideoxy-L-threo-pentopyranose; dTDP-3-methyl-4-oxo-alpha-D-ribopyranose; dTDP-madurosamine

[Modules complete in this genome]
dTDP-L-Rha biosynthesis, Glc-1P => dTDP-L-Rha (M00793)

[Related pathways]
Novobiocin biosynthesis; Amino sugar and nucleotide sugar metabolism; Streptomycin biosynthesis
